L-phenylalanine biosynthesis in Moraxella catarrhalis

Class: Amino-acid biosynthesis. Proteins placed by automatic annotation (unreviewed entries).

Sub-pathway: phenylpyruvate from prephenate
Step 1 of 1: prephenate dehydratase (EC 4.2.1.51); chorismate mutase (EC 5.4.99.5). Genes: AO384_2065 (A0A198UE49), pheA (EJK53_1007, A0A3A9MQV1)
  prephenate + H(+) = 3-phenylpyruvate + CO2 + H2O [RHEA:21648]
  chorismate = prephenate [RHEA:13897]
